A KEGG organism pathway
Organism: Xiphophorus maculatus (southern platyfish) (Eukaryotes > Animals > Fishes > other Teleostei)
Projected from a reference pathway through KEGG orthologs, so not all of it need apply to this organism.

[Genes]
  mcm5 (102233448): DNA replication licensing factor MCM5 [K02209; EC 5.6.2.3]
  mcm7 (102238302): DNA replication licensing factor MCM7 [K02210; EC 5.6.2.3]
  mcm4 (102236930): DNA replication licensing factor MCM4 [K02212; EC 5.6.2.3]
  pola1 (102231967): DNA polymerase alpha catalytic subunit isoform X1 [K02320; EC 2.7.7.7]
  pola2 (102223733): DNA polymerase alpha subunit B [K02321]
  pole (102229683): DNA polymerase epsilon catalytic subunit A [K02324; EC 2.7.7.7]
  pole2 (102225621): DNA polymerase epsilon subunit 2 [K02325; EC 2.7.7.7]
  pole3 (102217293): DNA polymerase epsilon subunit 3 [K02326; EC 2.7.7.7]
  pold1 (102233258): DNA polymerase delta catalytic subunit [K02327; EC 2.7.7.7]
  pold2 (102229782): DNA polymerase delta subunit 2 [K02328]
  mcm2 (102227878): DNA replication licensing factor MCM2 [K02540; EC 5.6.2.3]
  mcm3 (102227469): DNA replication licensing factor MCM3 [K02541; EC 5.6.2.3]
  mcm6 (102231402): DNA replication licensing factor MCM6 [K02542; EC 5.6.2.3]
  prim1 (102233846): DNA primase small subunit isoform X1 [K02684; EC 2.7.7.102]
  prim2 (102225214): DNA primase large subunit [K02685]
  ssbp1 (102226771): single-stranded DNA-binding protein, mitochondrial [K03111]
  rnaseh1 (102232768): ribonuclease H1 [K03469; EC 3.1.26.4]
  pold3 (102235717): DNA polymerase delta subunit 3 [K03504]
  pold4 (102233694): DNA polymerase delta subunit 4 [K03505]
  pole4 (102231701): DNA polymerase epsilon subunit 4 [K03506; EC 2.7.7.7]
  zgc:110269 (102220076): probable flap endonuclease 1 homolog [K04799; EC 3.1.-.-]
  fen1 (102228373): flap endonuclease 1 [K04799; EC 3.1.-.-]
  pcna (102229558): proliferating cell nuclear antigen [K04802]
  102216794: replication protein A 70 kDa DNA-binding subunit-like [K07466]
  rpa1 (102236335): replication protein A 70 kDa DNA-binding subunit [K07466]
  rpa2 (102227916): replication protein A 32 kDa subunit isoform X2 [K10739]
  102230232: replication protein A 32 kDa subunit-like isoform X1 [K10739]
  rpa3 (102227016): replication protein A 14 kDa subunit [K10740]
  dna2 (102229759): DNA replication ATP-dependent helicase/nuclease DNA2 isoform X1 [K10742; EC 5.6.2.3, 3.1.-.-]
  rnaseh2a (102221632): ribonuclease H2 subunit A [K10743; EC 3.1.26.4]
  rnaseh2b (102224816): ribonuclease H2 subunit B [K10744]
  rnaseh2c (102222453): ribonuclease H2 subunit C [K10745]
  lig1 (102234160): DNA ligase 1 [K10747; EC 6.5.1.1, 6.5.1.6, 6.5.1.7]
  rfc1 (102218560): replication factor C subunit 1 [K10754]
  rfc2 (102232712): replication factor C subunit 2 [K10755]
  rfc4 (102235444): replication factor C subunit 4 [K10755]
  rfc3 (102217698): replication factor C subunit 3 [K10756]
  rfc5 (102234882): replication factor C subunit 5 [K10756]

Name of this pathway: DNA replication - Xiphophorus maculatus (southern platyfish)
KEGG pathway xma03030
Class: Genetic Information Processing > Replication and repair
